Organism: Mycolicibacterium neoaurum VKM Ac-1815D. Proteins placed by automatic annotation (unreviewed entries).

Other members. Genes: efp (D174_12855, V5XCI3)

Pathway: polypeptide chain elongation (protein biosynthesis) in Mycolicibacterium neoaurum VKM Ac-1815D.
